Cell cycle organisation > cytokinesis > cell-plate formation
Spirodela polyrhiza, MapMan bin assignment (PLAZA 5.0)

Identifier: 13.4.2
Parent bin: Cell cycle organisation > cytokinesis
Child terms with annotated genes: Cell cycle organisation > cytokinesis > cell-plate formation > protein kinase (alpha-AURORA/AUR) (1); Cell cycle organisation > cytokinesis > cell-plate formation > alpha-AURORA kinase activator (TPXL2/3) (2); Cell cycle organisation > cytokinesis > cell-plate formation > SNARE cell-plate vesicle fusion complex (10); Cell cycle organisation > cytokinesis > cell-plate formation > cell-plate-SNARE assembly protein (SEC11/KEULE) (1); Cell cycle organisation > cytokinesis > cell-plate formation > cell plate maturation factor (AIR9) (1); Cell cycle organisation > cytokinesis > cell-plate formation > phragmoplastin (DRP1) (5); Cell cycle organisation > cytokinesis > cell-plate formation > phragmoplastin-interacting factor (PHIP1) (1)

Cell cycle organisation > cytokinesis > cell-plate formation > protein kinase (alpha-AURORA/AUR) (1):
- Spipo8G0039200

Cell cycle organisation > cytokinesis > cell-plate formation > alpha-AURORA kinase activator (TPXL2/3) (2):
- Spipo1G0093000
- Spipo14G0047600

Cell cycle organisation > cytokinesis > cell-plate formation > SNARE cell-plate vesicle fusion complex (10):
- Spipo25G0001400
- Spipo18G0034800
- Spipo8G0039100
- Spipo21G0031700
- Spipo8G0066900
- Spipo13G0003200
- Spipo3G0038000
- Spipo9G0044000
- Spipo9G0038000
- Spipo11G0015200

Cell cycle organisation > cytokinesis > cell-plate formation > cell-plate-SNARE assembly protein (SEC11/KEULE) (1):
- Spipo20G0007400

Cell cycle organisation > cytokinesis > cell-plate formation > cell plate maturation factor (AIR9) (1):
Spipo32G0010300

Cell cycle organisation > cytokinesis > cell-plate formation > phragmoplastin (DRP1) (5):
- Spipo11G0016600
- Spipo30G0002800
- Spipo0G0072400
- Spipo4G0004800
- Spipo14G0027700

Cell cycle organisation > cytokinesis > cell-plate formation > phragmoplastin-interacting factor (PHIP1) (1):
Spipo23G0024800
